Organism: Sesamum indicum

Inferred computationally, by protein orthology, from the curated rice pathway; names of forms and residue numbers follow that pathway's proteins.

Steps (the source gives no order; links and order are inferred where one step's product is used by another):

(1) (1->4)-beta-D-glucan + UDP-xyl -> GXGG xyloglucan + UDP
Reaction: (1->4)-beta-D-glucan + UDP-Xyl -> GXGG xyloglucan + UDP
Compartment: Golgi lumen
Where:
  UDP-Xyl = UDP-alpha-D-xylose(2-)
  GXGG xyloglucan = GXGG xylogulcan
Next: step 2

(2) UDP-xyl + GXGG xyloglucan -> XXXG xyloglucan + UDP
Reaction: 2 UDP-Xyl + GXGG xyloglucan -> XXXG xyloglucan + 2 H+ + 2 UDP
Compartment: Golgi lumen
Catalysed by: Xyloglucan Xylosyl transferase, xyloglucan 6-xylosyltransferase activity (EC 2.4.2.39)
Where:
  XXXG xyloglucan = XXXG xylogulcan
  Xyloglucan Xylosyl transferase = any of Homologues of Xyloglucan Xylosyl transferase (LOC_Os02g49140), Homologues of Xyloglucan Xylosyl transferase (LOC_Os12g05380)
  Homologues of Xyloglucan Xylosyl transferase (LOC_Os02g49140) = any of LOC105158585, LOC105177836, SIN_1025669
  Homologues of Xyloglucan Xylosyl transferase (LOC_Os12g05380) = any of LOC105160083, SIN_1017485, LOC105168810
Next: step 3

(3) XXXG xyloglucan + UDP-Gal -> XXLG xyloglucan + UDP
Reaction: XXXG xyloglucan + UDP-Gal -> XXLG xyloglucan + UDP
Compartment: Golgi lumen
Catalysed by: Homologues of Xyloglucan galactosyl transferase (LOC_Os03g05110), hexosyltransferase activity (EC 2.4.1)
Where:
  UDP-Gal = UDP-alpha-D-galactose(2-)
  XXLG xyloglucan = XXLG xylogulcan
  Homologues of Xyloglucan galactosyl transferase (LOC_Os03g05110) = any of MUR3, LOC105165682

(4) XLLG xyloglucan + GDP-fuc -> XLFG xyloglucan + GDP
Reaction: XLLG xyloglucan + GDP-Fuc -> XLFG xyloglucan + GDP + H+
Compartment: Golgi lumen
Catalysed by: Homologues of Xyloglucan galactosyl transferase (LOC_Os03g05110), 3-galactosyl-N-acetylglucosaminide 4-alpha-L-fucosyltransferase activity (EC 2.4.1.65)
Where:
  XLLG xyloglucan = XLLG xylogulcan
  GDP-Fuc = GDP-beta-L-fucose(2-)
  XLFG xyloglucan = XLFG xylogulcan

Participating genes (8): LOC105158585, LOC105160083, LOC105165682, LOC105168810, LOC105177836, MUR3, SIN_1017485, SIN_1025669

Name of the pathway: Xyloglucan biosynthesis
Plant Reactome R-SIN-5655101; GO: xyloglucan biosynthetic process (GO:0009969)

Part of: Carbohydrate metabolism